One subsystem of EMBL GEMs Geodermatophilus telluris DSM 45421, a genome-scale metabolic model of Geodermatophilus telluris DSM 45421: 20 reactions and 28 genes.
The model file names no subsystems; reactions are grouped by the subsystem or pathway that their identifiers have in BiGG, VMH, KEGG or MetaCyc, so a group may be only a fragment of its pathway.

1. Alcohol dehydrogenase (ethanol, NADP), EC 1.1.1.1, 1.1.1.184, 1.1.1.2
   Ethanol + Nicotinamide adenine dinucleotide phosphate <=> Acetaldehyde + H+ + Nicotinamide adenine dinucleotide phosphate - reduced  (cytosol)
   Genes: WP_091365538.1 or WP_091366589.1

2. Enolase, EC 4.2.1.11
   D-Glycerate 2-phosphate <=> H2O + Phosphoenolpyruvate  (cytosol)
   Genes: WP_091365020.1

3. Pyruvate kinase, EC 2.7.1.40
   ADP + H+ + Phosphoenolpyruvate => ATP + Pyruvate  (cytosol)
   Genes: WP_091367156.1 or WP_091368512.1

4. L-lactate dehydrogenase, EC 1.1.1.27
   L-Lactate + Nicotinamide adenine dinucleotide <=> H+ + Nicotinamide adenine dinucleotide - reduced + Pyruvate  (cytosol)
   Genes: WP_091369073.1

5. Phosphoenolpyruvate synthase, EC 2.7.9.2
   ATP + H2O + Pyruvate => AMP + 2 H+ + Phosphoenolpyruvate + Phosphate  (cytosol)
   Genes: WP_091363916.1

6. Fructose-bisphosphate aldolase, EC 4.1.2.13
   D-Fructose 1,6-bisphosphate <=> Dihydroxyacetone phosphate + Glyceraldehyde 3-phosphate  (cytosol)
   Genes: WP_091363323.1

7. Triose-phosphate isomerase, EC 5.3.1.1
   Dihydroxyacetone phosphate <=> Glyceraldehyde 3-phosphate  (cytosol)
   Genes: WP_091365886.1

8. Glyceraldehyde-3-phosphate dehydrogenase, EC 1.2.1.59
   Glyceraldehyde 3-phosphate + Nicotinamide adenine dinucleotide + Phosphate <=> 3-Phospho-D-glyceroyl phosphate + H+ + Nicotinamide adenine dinucleotide - reduced  (cytosol)
   Genes: WP_091365888.1

9. Phosphoglycerate kinase, EC 2.7.2.3
   3-Phospho-D-glycerate + ATP <=> 3-Phospho-D-glyceroyl phosphate + ADP  (cytosol)
   Genes: WP_091365887.1

10. Fructose-bisphosphatase, EC 3.1.3.11
   D-Fructose 1,6-bisphosphate + H2O => D-Fructose 6-phosphate + Phosphate  (cytosol)
   Genes: WP_091365135.1 or WP_091368417.1

11. Glucose-6-phosphate isomerase, EC 5.3.1.9
   D-Glucose 6-phosphate <=> D-Fructose 6-phosphate  (cytosol)
   Genes: WP_091369234.1

12. Glycine-cleavage complex, EC 1.8.1.4
   Nicotinamide adenine dinucleotide + Dihydrolipolprotein => H+ + Nicotinamide adenine dinucleotide - reduced + Lipoylprotein  (cytosol)
   Genes: WP_091362765.1 and WP_091366915.1

13. Hexokinase (D-glucose:ATP), EC 2.7.1.2
   ATP + D-Glucose => ADP + D-Glucose 6-phosphate + H+  (cytosol)
   Genes: WP_091366016.1 or WP_091366241.1 or WP_091367253.1

14. PEPCK re, EC 4.1.1.32
   GTP + Oxaloacetate => CO2 + GDP + Phosphoenolpyruvate  (cytosol)
   Genes: WP_091363452.1

15. Phosphoglycerate mutase, EC 5.4.2.12
   D-Glycerate 2-phosphate <=> 3-Phospho-D-glycerate  (cytosol)
   Genes: WP_091363114.1 or WP_091366535.1 or WP_091366679.1

16. 1,4-alpha-glucan branching enzyme (glycogen -> bglycogen), EC 2.4.1.18
   Glycogen => Branching glycogen  (cytosol)
   Genes: WP_091363764.1

17. Glycogen debranching enzyme (bglycogen -> glycogen), EC 2.4.1.18
   Branching glycogen => Glycogen  (cytosol)
   Genes: WP_091365917.1

18. Glycogen phosphorylase
   Glycogen + Phosphate => D-Glucose 1-phosphate  (cytosol)
   Genes: WP_091362443.1 or WP_091363764.1

19. Glucose-1-phosphate adenylyltransferase, EC 2.7.7.27
   ATP + D-Glucose 1-phosphate + H+ => ADPglucose + Diphosphate  (cytosol)
   Genes: WP_091364622.1 or WP_091365813.1

20. Glycogen synthase (ADPGlc), EC 2.4.1.21
   ADPglucose => ADP + Glycogen + H+  (cytosol)

Genes: WP_091365538.1, WP_091366589.1, WP_091365020.1, WP_091363323.1, WP_091365135.1, WP_091368417.1, WP_091365888.1, WP_091362765.1, WP_091366915.1, WP_091363764.1, WP_091362443.1, WP_091365917.1, WP_091364622.1, WP_091365813.1, WP_091366016.1, WP_091366241.1, WP_091367253.1, WP_091369073.1, WP_091363452.1, WP_091369234.1, WP_091365887.1, WP_091363114.1, WP_091366535.1, WP_091366679.1, WP_091363916.1, WP_091367156.1, WP_091368512.1, WP_091365886.1

Subsystem: Glycolysis / Gluconeogenesis